# Chromatin organisation > histone chaperone activities > HIRA histone chaperone complex > component CABIN1

Organism: Cucumis sativus L.
Source: MapMan bin assignment (PLAZA 5.0)

Genes assigned to this bin (1):
- CsaV3_3G048410

Identifier: 12.2.3.3
Parent bin: Chromatin organisation > histone chaperone activities > HIRA histone chaperone complex
